One subsystem of Path2Models BMID000000141152, a genome-scale metabolic model of Shewanella sp. (strain ANA-3): 12 reactions and 20 genes.
The model assigns no subsystems; reactions are grouped by the KEGG pathway of their KEGG reaction, so a group may be only a fragment of its pathway. Arrows are two-way because the pipeline did not curate directions.

1. ATP:FMN adenylyltransferase, EC 2.7.7.2
   H(+) + ATP + flavin mononucleotide ⇌ diphosphate(3-) + FAD  (intracellular)
   Genes: Shewana3_3137 or MetaCyc_GJ9K_3245_MONOMER
   KEGG R00161

2. GTP 7,8-8,9-dihydrolase (diphosphate-forming), EC 3.5.4.25
   3 H2O + GTP ⇌ 2 H(+) + diphosphate(3-) + formate + 2,5-diamino-4-hydroxy-6-(5-phosphonatoribosylamino)pyrimidine(3-)  (intracellular)
   Genes: Shewana3_1098 or Shewana3_2600 or MetaCyc_GJ9K_1134_MONOMER or MetaCyc_GJ9K_2701_MONOMER
   KEGG R00425

3. 2,5-Diamino-6-hydroxy-4-(5-phosphoribosylamino)-pyrimidine 2-aminohydrolase, EC 3.5.4.26
   H(+) + H2O + 2,5-diamino-4-hydroxy-6-(5-phosphonatoribosylamino)pyrimidine(3-) ⇌ NH4(+) + 5-amino-6-(5-phospho-D-ribosylamino)uracil  (intracellular)
   Genes: Shewana3_1096 or MetaCyc_GJ9K_1132_MONOMER
   KEGG R03459

4. 5-amino-6-(5-phosphoribitylamino)uracil:NADP+ 1'-oxidoreductase, EC 1.1.1.193
   H(+) + 5-amino-6-(5-phospho-D-ribosylamino)uracil + NADPH ⇌ 5-amino-6-(5-phospho-D-ribitylamino)uracil + NADP(+)  (intracellular)
   Genes: Shewana3_1096 or MetaCyc_GJ9K_1132_MONOMER
   KEGG R03458

5. R07280, EC 3.1.3.-
   5-amino-6-(D-ribitylamino)uracil + phosphate ⇌ 5-amino-6-(5-phospho-D-ribitylamino)uracil + H2O  (intracellular)
   KEGG R07280

6. FMNH2:NADP+ oxidoreductase, EC 1.5.1.-, 1.5.1.29, 1.5.1.38, 1.5.1.39
   2 H(+) + flavin mononucleotide + NADPH ⇌ FMNH2 + NADP(+)  (intracellular)
   Genes: Shewana3_0505 or MetaCyc_GJ9K_526_MONOMER or MetaCyc_GJ9K_3291_MONOMER
   KEGG R05706

7. FMNH2:NAD+ oxidoreductase, EC 1.5.1.-, 1.5.1.29, 1.5.1.39, 1.5.1.41, 1.5.1.42
   2 H(+) + NADH(2-) + flavin mononucleotide ⇌ FMNH2 + NAD(+)  (intracellular)
   Genes: Shewana3_0505 or MetaCyc_GJ9K_1203_MONOMER
   KEGG R05705

8. D-ribulose 5-phosphate formate-lyase (L-3,4-dihydroxybutan-2-one 4-phosphate-forming), EC 4.1.99.12
   H(+) + 1-deoxy-L-glycero-tetrulose 4-phosphate + formate ⇌ D-ribulose 5-phosphate(2-)  (intracellular)
   Genes: Shewana3_0134 or Shewana3_1098 or MetaCyc_GJ9K_139_MONOMER
   KEGG R07281

9. ATP:riboflavin 5'-phosphotransferase, EC 2.7.1.26
   H(+) + flavin mononucleotide + ADP ⇌ riboflavin + ATP  (intracellular)
   Genes: Shewana3_3137 or MetaCyc_GJ9K_3245_MONOMER
   KEGG R00549

10. 6,7-Dimethyl-8-(1-D-ribityl)lumazine:6,7-dimethyl-8-(1-D-ribityl)lumazine 2,3-butanediyltransferase, EC 2.5.1.9
   H(+) + riboflavin + 5-amino-6-(D-ribitylamino)uracil ⇌ H(+) + 2 6,7-dimethyl-8-(1-D-ribityl)lumazine  (intracellular)
   Genes: Shewana3_1097 or Shewana3_2040 or MetaCyc_GJ9K_1133_MONOMER or MetaCyc_GJ9K_1135_MONOMER or MetaCyc_GJ9K_2121_MONOMER
   KEGG R00066

11. 5-amino-6-(D-ribitylamino)uracil butanedionetransferase, EC 2.5.1.78, 2.5.1.9
   H(+) + 6,7-dimethyl-8-(1-D-ribityl)lumazine + 2 H2O + phosphate ⇌ H(+) + 1-deoxy-L-glycero-tetrulose 4-phosphate + 5-amino-6-(D-ribitylamino)uracil  (intracellular)
   Genes: Shewana3_1099 or MetaCyc_GJ9K_1135_MONOMER
   KEGG R04457

12. CTP:riboflavin 5'-phosphotransferase, EC 2.7.1.161
   H(+) + CDP + flavin mononucleotide ⇌ riboflavin + CTP(3-)  (intracellular)
   Genes: Shewana3_3137
   KEGG R08574

Genes: Shewana3_0134, Shewana3_1098, MetaCyc_GJ9K_139_MONOMER, Shewana3_3137, MetaCyc_GJ9K_3245_MONOMER, Shewana3_2600, MetaCyc_GJ9K_1134_MONOMER, MetaCyc_GJ9K_2701_MONOMER, Shewana3_1096, MetaCyc_GJ9K_1132_MONOMER, Shewana3_1099, MetaCyc_GJ9K_1135_MONOMER, Shewana3_1097, Shewana3_2040, MetaCyc_GJ9K_1133_MONOMER, MetaCyc_GJ9K_2121_MONOMER, Shewana3_0505, MetaCyc_GJ9K_1203_MONOMER, MetaCyc_GJ9K_526_MONOMER, MetaCyc_GJ9K_3291_MONOMER

Subsystem: Riboflavin metabolism